LOC106292491 targets
Brassica oleracea, PlantRegMap

Product: uncharacterized LOC106292491
Method: promoter motif matches that lie in conserved elements or pass the FunTFBS conservation filter

Targets with a functional binding site (FunTFBS) (52):
LOC106300796, LOC106328704, LOC106339390, LOC106302079, LOC106321351, LOC106336988, LOC106339297, LOC106320893, LOC106315736, LOC106305894, LOC106326442, LOC106344174, LOC106293371, LOC106341946, LOC106308282, LOC106339936, LOC106310379, LOC106335912, LOC106341950, LOC106336023, LOC106312019, LOC106328886, LOC106329207, LOC106324280, LOC106310168,
LOC106296820, LOC106312817, LOC106339970, LOC106316766, LOC106328080, LOC106311875, LOC106312801, LOC106338899, LOC106339212, LOC106342818, LOC106314505, LOC106334756, LOC106307035, LOC106329297, LOC106341178, LOC106327998, LOC106330947, LOC106324651, LOC106328070, LOC106340200, LOC106308896, LOC106339172, LOC106323138, LOC106320151, LOC106311128,
LOC106307649, LOC106315753

Targets with a motif in a conserved element (301):
LOC106298874, LOC106327262, LOC106310963, LOC106335825, LOC106315663, LOC106320647, LOC106318298, LOC106301857, LOC106335064, LOC106339176, LOC106311364, LOC106310523, LOC106325645, LOC106307959, LOC106337874, LOC106327350, LOC106311926, LOC106316682, LOC106300713, LOC106317321, LOC106309787, LOC106292752, LOC106301143, LOC106332464, LOC106298232,
LOC106295769, TRNAE-UUC, LOC106329702, LOC106312391, LOC106312175, LOC106345011, LOC106299544, LOC106302055, TRNAF-GAA, LOC106315813, LOC106323329, LOC106306993, LOC106294465, LOC106304060, LOC106343999, LOC106343554, LOC106338539, LOC106301800, LOC106303231, LOC106301184, LOC106329101, LOC106315798, LOC106300179, LOC106318184, LOC106319326,
LOC106327025, LOC106341323, TRNAE-CUC, LOC106292948, LOC106325253, LOC106336410, LOC106334571, LOC106296522, LOC106323645, LOC106292418, LOC106326884, LOC106315223, LOC106294475, LOC106306605, LOC106323122, LOC106341601, LOC106316536, LOC106337501, LOC106312599, LOC106318623, LOC106322896, LOC106337155, LOC106301897, LOC106327908, LOC106331275,
LOC106309525, LOC106310140, LOC106344026, LOC106329367, LOC106304097, LOC106322954, LOC106315428, LOC106340175, LOC106325380, LOC106319021, LOC106332896, LOC106344654, LOC106309825, LOC106331093, LOC106341983, LOC106311286, LOC106329210, LOC106310959, LOC106300580, LOC106306923, LOC106320508, LOC106324198, LOC106330568, LOC106343236, LOC106323698,
LOC106337132, LOC106305806, LOC106310228, LOC106313079, LOC106313267, LOC106306201, LOC106342393, LOC106333941, LOC106318707, LOC106311205, LOC106296775, LOC106327790, LOC106344109, LOC106303221, LOC106319261, LOC106311794, LOC106332232, LOC106300121, LOC106316527, LOC106336017, LOC106309862, LOC106307266, LOC106308320, LOC106308898, LOC106309798,
LOC106296185, LOC106294802, LOC106319517, LOC106337008, LOC106303177, LOC106339339, LOC106307196, LOC106293786, LOC106297274, TRNAP-AGG, LOC106319524, LOC106327352, LOC106329749, LOC106342091, LOC106318274, LOC106303133, LOC106328095, LOC106310917, LOC106309767, LOC106303268, LOC106336804, LOC106323905, LOC106339305, LOC106327658, LOC106333865,
LOC106316909, LOC106311393, LOC106334848, LOC106323975, LOC106316661, LOC106295669, LOC106314012, LOC106333669, LOC106307436, LOC106313315, LOC106294545, LOC106329154, LOC106326480, LOC106302949, LOC106323199, LOC106298234, LOC106307643, LOC106309482, LOC106334844, LOC106296471, LOC106336081, LOC106316434, LOC106341964, LOC106341019, LOC106292932,
LOC106293502, LOC106332458, LOC106316810, LOC106327159, LOC106334849, LOC106302192, LOC106323531, LOC106338536, LOC106331453, LOC106328340, LOC106299180, LOC106295375, LOC106328997, LOC106338670, LOC106318275, LOC106300922, LOC106343837, LOC106323301, LOC106309829, LOC106293162, LOC106302135, LOC106300241, LOC106323104, LOC106342226, LOC106300574,
LOC106309707, LOC106313902, LOC106334477, LOC106295073, LOC106318427, TRNAD-GUC, LOC106340436, LOC106337678, LOC106331621, LOC106315196, LOC106301467, LOC106342906, LOC106305726, LOC106336494, LOC106321815, LOC106320311, LOC106303148, LOC106323230, LOC106342477, LOC106343203, LOC106340568, LOC106326519, LOC106323169, LOC106293575, LOC106292774,
LOC106310707, LOC106294646, LOC106317870, LOC106329615, LOC106302488, LOC106303875, LOC106308551, LOC106292460, LOC106297922, LOC106334304, LOC106296214, LOC106327302, LOC106302154, LOC106306174, LOC106307865, LOC106301030, LOC106292607, LOC106298286, LOC106326344, LOC106304018, LOC106325530, LOC106329393, LOC106312515, LOC106336306, LOC106323034,
LOC106301619, LOC106323423, LOC106316815, LOC106294428, LOC106308383, LOC106316340, LOC106341194, LOC106319275, LOC106296048, LOC106301656, LOC106313671, LOC106315029, LOC106292722, LOC106292858, LOC106316452, LOC106318191, LOC106323778, LOC106300258, LOC106318304, LOC106311188, LOC106335397, LOC106294098, LOC106344811, LOC106318351, LOC106334216,
LOC106344393, LOC106318021, LOC106331508, LOC106312331, LOC106343664, LOC106326873, LOC106332092, LOC106298695, LOC106322561, LOC106325187, LOC106296729, LOC106304813, LOC106303863, LOC106305106, LOC106310969, LOC106293545, LOC106309940, LOC106320686, LOC106304233, LOC106334293, LOC106322634, LOC106293007, LOC106304909, LOC106308713, LOC106337402,
LOC106310776
